L-cysteine biosynthesis in Nicoletella semolina

Class: Amino-acid biosynthesis. Proteins placed by automatic annotation (unreviewed entries).

Sub-pathway: L-cysteine from L-serine
Step 1 of 2: serine O-acetyltransferase (EC 2.3.1.30). Genes: EV693_10935 (A0A4R2N7A8)
  L-serine + acetyl-CoA = O-acetyl-L-serine + CoA [RHEA:24560]
Step 2 of 2: cysteine synthase (EC 2.5.1.47). Genes: EV693_10152 (A0A4R2NCC7)
  O-acetyl-L-serine + hydrogen sulfide = L-cysteine + acetate [RHEA:14829]
